EMBL GEMs Streptococcus caballi DSM 19004: Sterol Biosynthesis
Organism: Streptococcus caballi DSM 19004
6 reactions and 3 genes.
The model file names no subsystems; reactions are grouped by the subsystem or pathway that their identifiers have in BiGG, VMH, KEGG or MetaCyc, so a group may be only a fragment of its pathway.

reaction | equation | compartment | EC | gene rule | PMID
MEVK1: Mevalonate kinase  atp | ATP + R Mevalonate => ADP + H+ + R 5 Phosphomevalonate | cytosol | 2.7.1.36 | WP_026216377.1 | -
PMEVK: Phosphomevalonate kinase | ATP + R 5 Phosphomevalonate => ADP + R 5 Diphosphomevalonate | cytosol | 2.7.4.2 | WP_018365336.1 | -
DPMVD: Diphosphomevalonate decarboxylase | ATP + R 5 Diphosphomevalonate => ADP + CO2 + Isopentenyl diphosphate + Phosphate | cytosol | 4.1.1.33 | WP_018365337.1 | -
MEVK2: Mevalonate kinase  ctp | CTP + R Mevalonate => CDP + H+ + R 5 Phosphomevalonate | cytosol | 2.7.1.36 | WP_026216377.1 | -
MEVK3: Mevalonate kinase  gtp | GTP + R Mevalonate => GDP + H+ + R 5 Phosphomevalonate | cytosol | 2.7.1.36 | WP_026216377.1 | -
MEVK4: Mevalonate kinase  utp | UTP + R Mevalonate => H+ + UDP + R 5 Phosphomevalonate | cytosol | 2.7.1.36 | WP_026216377.1 | -